Protoporphyrin-IX biosynthesis in Paenibacillus macerans

Class: Porphyrin-containing compound metabolism. Proteins placed by automatic annotation (unreviewed entries).

Sub-pathway: 5-aminolevulinate from L-glutamyl-tRNA(Glu)
Step 1 of 2: glutamyl-tRNA reductase (EC 1.2.1.70). Genes: hemA (DJ90_5781, A0A090ZIH4)
  (S)-4-amino-5-oxopentanoate + tRNA(Glu) + NADP(+) = L-glutamyl-tRNA(Glu) + NADPH + H(+) [RHEA:12344]
Step 2 of 2: glutamate-1-semialdehyde 2,1-aminomutase (EC 5.4.3.8). Genes: hemL (DJ90_2887, A0A090YLV7), hemL (DJ90_4140, A0A090Z8D1), hemL (DJ90_5786, A0A090ZIF0)
  (S)-4-amino-5-oxopentanoate = 5-aminolevulinate [RHEA:14265]

Sub-pathway: coproporphyrinogen-III from 5-aminolevulinate
Step 1 of 4: porphobilinogen synthase (EC 4.2.1.24). Genes: hemB (O69112), DJ90_5785 (A0A090ZL24)
  2 5-aminolevulinate = porphobilinogen + 2 H2O + H(+) [RHEA:24064]
Step 4 of 4: uroporphyrinogen decarboxylase (EC 4.1.1.37). Genes: hemE (DJ90_4315, A0A090Z204)
  uroporphyrinogen III + 4 H(+) = coproporphyrinogen III + 4 CO2 [RHEA:19865]
